Organism: Glycine max
Source: MapMan bin assignment (MapMan store resource 533)

Genes assigned to this bin (1):
- LOC100500669 (uncharacterized LOC100500669)

MapMan bin: Photosynthesis > photophosphorylation > chlororespiration > NADH dehydrogenase-like (NDH) complex > subcomplex A > component NdhO
Identifier: 1.1.8.1.2.8
Parent bin: Photosynthesis > photophosphorylation > chlororespiration > NADH dehydrogenase-like (NDH) complex > subcomplex A
